One subsystem of Gut microbiome atlas model msp_0862, a genome-scale metabolic model of unclassified Muribaculaceae (metagenomic species pangenome msp_0862): 3 reactions.
The model file names no subsystems; reactions are grouped by the subsystem or pathway that their identifiers have in BiGG, VMH, KEGG or MetaCyc, so a group may be only a fragment of its pathway.

reaction | equation | compartment | EC | gene rule | PMID
1,2-Dichloroethane halidohydrolase | H2O + Dutch liquid ⇌ H+ + Cl- + 2-Chloroethanol | cytosol | 3.8.1.5 | - | -
trans-1,3-Dichloropropene chlorohydrolase | H2O + trans-1,3-Dichloropropene ⇌ H+ + Cl- + trans-3-Chloro-2-propene-1-ol | cytosol | 3.8.1.5 | - | -
cis-1,3-Dichloropropene chlorohydrolase | H2O + cis-1,3-Dichloropropene ⇌ H+ + Cl- + cis-3-Chloro-2-propene-1-ol | cytosol | 3.8.1.5 | - | -

Subsystem: Chloroalkane and chloroalkene degradation